Glycine and Serine Metabolism in Lactobacillus herbarum TCF032 E4
Subsystem of EMBL GEMs Lactobacillus herbarum TCF032 E4, a genome-scale metabolic model of Lactobacillus herbarum TCF032 E4. It holds 8 reactions and 9 genes.
The model file names no subsystems; reactions are grouped by the subsystem or pathway that their identifiers have in BiGG, VMH, KEGG or MetaCyc, so a group may be only a fragment of its pathway.

1. Alanine glyoxylate aminotransferase  irreversible (AGTi), EC 2.6.1.44
   L-Alanine + Glyoxylate <-> Glycine + Pyruvate  (cytosol)
   Genes: WP_047998959.1

2. Glycine hydroxymethyltransferase, reversible (GHMT2r), EC 2.1.2.1
   L-Serine + 5,6,7,8-Tetrahydrofolate <-> Glycine + H2O + 5,10-Methylenetetrahydrofolate  (cytosol)
   Genes: WP_048000196.1

3. Glycine C-acetyltransferase (GLYAT), EC 2.3.1.37
   Acetyl-CoA + Glycine <-> L-2-Amino-3-oxobutanoate + CoA  (cytosol)

4. D-serine dehydrogenase (DSERDHr)
   NADP+ + D-Serine <-> 2-Aminomalonate semialdehyde + H+ + NADPH  (cytosol)
   Genes: WP_048000648.1 or WP_048000703.1

5. L-serine dehydrogenase (LSERDHr), EC 1.1.1.276
   NADP+ + L-Serine <-> 2-Aminomalonate semialdehyde + H+ + NADPH  (cytosol)
   Genes: WP_048000460.1 or WP_048000648.1 or WP_048000703.1

6. Glycerate kinase (GLYCK2), EC 2.7.1.31
   ATP + (R)-Glycerate -> D-Glycerate 2-phosphate + ADP + H+  (cytosol)
   Genes: WP_048000830.1

7. Phosphoserine phosphatase (L-serine) (PSP_L), EC 3.1.3.3
   H2O + O-Phospho-L-serine -> Phosphate + L-Serine  (cytosol)
   Genes: WP_048000231.1

8. L-serine deaminase (SERD_L), EC 4.3.1.19
   L-Serine -> Ammonium + Pyruvate  (cytosol)
   Genes: WP_047998838.1 and WP_047998839.1

Genes: WP_047998959.1, WP_048000648.1, WP_048000703.1, WP_048000196.1, WP_048000830.1, WP_048000460.1, WP_048000231.1, WP_047998838.1, WP_047998839.1